L-methionine biosynthesis via de novo pathway in Micrococcus terreus

Class: Amino-acid biosynthesis. Proteins placed by automatic annotation (unreviewed entries).

Sub-pathway: L-homoserine from L-aspartate
Step 1 of 3: aspartate kinase (EC 2.7.2.4). Genes: SAMN04487966_10790 (A0A1I7MNF0)
  L-aspartate + ATP = 4-phospho-L-aspartate + ADP [RHEA:23776]
Step 2 of 3: aspartate-semialdehyde dehydrogenase (EC 1.2.1.11). Genes: asd (SAMN04487966_10186, A0A1I7ME37)
  L-aspartate 4-semialdehyde + phosphate + NADP(+) = 4-phospho-L-aspartate + NADPH + H(+) [RHEA:24284]
Step 3 of 3: homoserine dehydrogenase (EC 1.1.1.3). Genes: SAMN04487966_102251 (A0A1I7MH27)
  L-homoserine + NAD(+) = L-aspartate 4-semialdehyde + NADH + H(+) [RHEA:15757]
  L-homoserine + NADP(+) = L-aspartate 4-semialdehyde + NADPH + H(+) [RHEA:15761]

Sub-pathway: O-acetyl-L-homoserine from L-homoserine
Step 1 of 1: homoserine O-acetyltransferase (EC 2.3.1.31). Genes: metXA (SAMN04487966_1086, A0A1I7MNX7)
  L-homoserine + acetyl-CoA = O-acetyl-L-homoserine + CoA [RHEA:13701]
